EMBL GEMs Deinococcus hopiensis KR 140: Reactions with no subsystem
Organism: Deinococcus hopiensis KR 140
17 reactions and 14 genes.

reaction | equation | compartment | EC | gene rule | PMID
Alcohol dehydrogenase (propanol) | NAD+ + 1-Propanol <-> H+ + NADH + Propanal | cytosol | 1.1.1.202 | WP_084048429.1 | -
Arsenate reductase (thioredoxin) | Arsenate + Reduced thioredoxin -> Arsenite + H2O + Oxidized thioredoxin | cytosol | 1.20.4.4 | WP_084046681.1 | -
3 hydroxyacyl CoA dehydratase  3 hydroxydodecanoyl CoA | (S)-3-Hydroxydodecanoyl-CoA <-> H2O + Trans Dodec 2 enoyl CoA | cytosol | - | WP_084047851.1 or WP_084050076.1 | -
Ferredoxin : nadp reductase | H+ + NADH + 2 NADP+ + Ferredoxin (reduced form 4:2) -> NAD+ + 2 NADPH + Ferredoxin (oxidized form 4:2) | cytosol | - | WP_084046596.1 | -
3 hydroxyacyl CoA dehydrogenase  acetoacetyl CoA | Acetoacetyl-CoA + H+ + NADH <-> NAD+ + S 3 Hydroxybutyryl CoA | cytosol | - | WP_084048702.1 or WP_084049526.1 | -
3 hydroxyacyl CoA dehydratase  3 hydroxybutanoyl CoA | S 3 Hydroxybutyryl CoA <-> Crotonoyl-CoA + H2O | cytosol | - | WP_084047851.1 or WP_084050076.1 | -
IMP cyclohydrolase | 5-Formamido-1-(5-phospho-D-ribosyl)imidazole-4-carboxamide -> H2O + IMP | cytosol | 3.5.4.10 | WP_084049638.1 | -
Acetohydroxy acid isomeroreductase | (S)-2-Acetolactate + H+ + NADPH -> (R)-2,3-Dihydroxy-3-methylbutanoate + NADP+ | cytosol | 1.1.1.86 | WP_084049601.1 | -
KDOCT | CTP + 3-Deoxy-D-manno-2-octulosonate -> CMP-3-deoxy-D-manno-octulosonate + Diphosphate | cytosol | 2.7.7.38 | - | -
Phosphoglycerate kinase | 3-Phospho-D-glyceroyl phosphate + ADP <-> 3-Phospho-D-glycerate + ATP | cytosol | - | WP_084049008.1 | -
Phosphoglycerate mutase | 3-Phospho-D-glycerate <-> D-Glycerate 2-phosphate | cytosol | 5.4.2.12 | WP_084049724.1 | -
PPGKr | D-Glucose 6-phosphate + H2O -> D-Glucose + Phosphate | cytosol | 3.1.3.9 | WP_084049625.1 | -
L-alanine dehydrogenase | H+ + NADH + Ammonium + Pyruvate -> L-Alanine + H2O + NAD+ | cytosol | 1.4.1.1 | WP_084049107.1 | -
Biomass reaction | 0.000215957 10-Formyltetrahydrofolate + 0.497466 L-Alanine + 0.000215957 S-Adenosyl-L-methionine + 0.286451 L-Arginine + 0.233442 L-Asparagine + 0.233442 L-Aspartate + 52.4155 ATP + 0.00504062 Calcium + 0.00504062 Chloride + 0.000557809 CoA + 9.68419e-05 Co2+ + 0.129292 CTP + 0.000686609 Cu2+ + 0.0886878 L-Cysteine + 0.0253397 DATP + 0.0261638 DCTP + 0.0261638 DGTP + 0.0253397 DTTP + 0.000215957 FAD + 0.00650293 Fe2+ + 0.00756142 Fe3+ + 0.254849 L-Glutamine + 0.254849 L-Glutamate + 0.59329 Glycine + 0.208303 GTP + 47.0666 H2O + 0.0917461 L-Histidine + 0.281354 L-Isoleucine + 0.189029 Potassium + 0.436303 L-Leucine + 0.332324 L-Lysine + 0.148832 L-Methionine + 0.00840103 Magnesium + 0.000215957 5,10-Methylenetetrahydrofolate + 0.000669178 Mn2+ + 9.68419e-05 Menaquinol 8 + 0.00177318 NAD+ + 0.000432883 NADP+ + 0.179414 L-Phenylalanine + 0.214074 L-Proline + 0.000215957 Pyridoxal 5'-phosphate + 0.000215957 Riboflavin + 0.208977 L-Serine + 0.004201 Sulfate + 0.000215957 5,6,7,8-Tetrahydrofolate + 0.000215957 Thiamine diphosphate + 0.245675 L-Threonine + 0.0550478 L-Tryptophan + 0.133541 L-Tyrosine + 0.0968419 Undecaprenyl-diphospho-N-acetylmuramoyl-(N-acetylglucosamine)-L-ala-D-glu-meso-2,6-diaminopimeloyl-D-ala-D-ala + 0.139553 UTP + 0.409798 L-Valine + 0.000330231 Zinc -> 52.2462 ADP + 52.2462 H+ + 52.242 Phosphate + 0.749462 Diphosphate | cytosol | - | - | -
Cystathionine g lyase | H2O + L Cystathionine -> 2-Oxobutanoate + L-Cysteine + Ammonium | cytosol | - | WP_084048899.1 | -
Cystathionine b lyase | H2O + L Cystathionine -> L-Homocysteine + Ammonium + Pyruvate | cytosol | - | WP_084048899.1 | -
Cystathionine b synthase | L-Homocysteine + L-Serine -> H2O + L Cystathionine | cytosol | - | - | -

Genes: WP_084049107.1, WP_084048429.1, WP_084046681.1, WP_084048899.1, WP_084047851.1, WP_084050076.1, WP_084046596.1, WP_084048702.1, WP_084049526.1, WP_084049638.1, WP_084049601.1, WP_084049008.1, WP_084049724.1, WP_084049625.1